A KEGG organism pathway
Organism: Colletotrichum higginsianum (Eukaryotes > Fungi > Ascomycetes > Sordariomycetes)
Projected from a reference pathway through KEGG orthologs, so not all of it need apply to this organism.
Only part of this genome's gene assignments is listed here.

Interactions and regulation (reference wiring, genes placed by orthology):
Key: -> activation, -| inhibition, => induced expression, =| repressed expression, --- binding, -+- dissociation, ..> indirect effect, -/- lost interaction, ... state change.
CH63R_01116 [RAN] --- CH63R_12790 [XPO1]

Genes:
CH63R_05857: Histone acetyltransferase GCN5 [K06062; EC 2.3.1.48]
CH63R_01116: GTP-binding nuclear protein GSP1\/Ran [K07936]
CH63R_03493: Peptidyl-prolyl cis-trans isomerase ssp-1 [K09578; EC 5.2.1.8]
CH63R_02314: Snf5/smarcb1/ini1 [K11648]
CH63R_12790: Exportin [K14290]
CH63R_04415: Transcription elongation factor SPT4 [K15171]
CH63R_14182: Transcription elongation factor SPT5 [K15172]
CH63R_05728: Com1 regulatory protein [K15183]

This pathway is Viral life cycle - HIV-1 - Colletotrichum higginsianum.
KEGG pathway chig03250
Class: Genetic Information Processing > Information processing in viruses
